Organism: Taibaiella soli. Proteins placed by automatic annotation (unreviewed entries).

Member: phenylacetate--CoA ligase (EC 6.2.1.30). Genes: DN068_11710 (A0A2W2AX17)
  2-phenylacetate + ATP + CoA = phenylacetyl-CoA + AMP + diphosphate [RHEA:20956]

Pathway: phenylacetate degradation (aromatic compound metabolism) in Taibaiella soli.
